Organism: Poseidonocella sedimentorum. Proteins placed by automatic annotation (unreviewed entries).

Sub-pathway: 7,8-dihydroneopterin triphosphate from GTP
Step 1 of 1: GTP cyclohydrolase I (EC 3.5.4.16). Genes: folE2 (SAMN04515673_10680, A0A1I6DYG2)
  GTP + H2O = 7,8-dihydroneopterin 3'-triphosphate + formate + H(+) [RHEA:17473]

Pathway: 7,8-dihydroneopterin triphosphate biosynthesis (cofactor biosynthesis) in Poseidonocella sedimentorum.
